FMN biosynthesis in Cellulophaga lytica DSM 7489

Class: Cofactor biosynthesis. Proteins placed by automatic annotation (unreviewed entries).

Sub-pathway: FMN from riboflavin (ATP route)
Step 1 of 1: riboflavin kinase (EC 2.7.1.26); FAD synthase (EC 2.7.7.2). Genes: Celly_1769 (F0RBH1)
  riboflavin + ATP = FMN + ADP + H(+) [RHEA:14357]
  FMN + ATP + H(+) = FAD + diphosphate [RHEA:17237]
